XMP biosynthesis via de novo pathway in Coffea arabica

Class: Purine metabolism. Proteins placed by automatic annotation (unreviewed entries).

Sub-pathway: XMP from IMP
Step 1 of 1: IMP dehydrogenase (EC 1.1.1.205). Genes: LOC113739885 (A0A6P6X606), LOC113741503 (A0A6P6XBZ9)
  IMP + NAD(+) + H2O = XMP + NADH + H(+) [RHEA:11708]
